tRNA processing in Pylaiella littoralis
Subsystem of phaeogem Pylaiella littoralis, a genome-scale metabolic model of Pylaiella littoralis. It holds 4 reactions and 17 genes.

reaction | equation | compartment | EC | gene rule | PMID
5'-exoribonuclease (misleading) | a tRNA precursor with a 5' extension and a long 3' trailer + H2O -> a tRNA precursor with a 5' extension + a ribonucleoside 5'-monophosphate | cytosol | - | (P_littoralis_Contig42_167_5) or (P_littoralis_Contig796_7_3 and P_littoralis_Contig796_7_1) | -
RXN0-6480 | a tRNA precursor with a 5' extension + H2O -> an uncharged tRNA + a tRNA fragment | cytosol | - | (P_littoralis_Contig411_24_1) or (P_littoralis_Contig344_60_2) or (P_littoralis_Contig524_18_2) or (P_littoralis_Contig136_1_3) or (P_littoralis_Contig27_197_2) or (P_littoralis_Contig411_11_2) or (P_littoralis_Contig474_43_1) or (P_littoralis_Contig302_41_5) or (P_littoralis_Contig21_168_7) or (P_littoralis_Contig152_9_1) or (P_littoralis_Contig474_37_1) or (P_littoralis_Contig57_36_1) or (P_littoralis_Contig90_27_1) or (P_littoralis_Contig295_9_13) | -
RXN0-6479 | a tRNA precursor with a 5' extension and a long 3' trailer + H2O -> a tRNA precursor with a 5' extension and a short 3' extension + a nucleoside 5'-monophosphate | cytosol | - | (P_littoralis_Contig42_167_5) or (P_littoralis_Contig796_7_3 and P_littoralis_Contig796_7_1) | -
RNase P | a tRNA precursor with a 5' extension and a short 3' extension + H2O -> a tRNA precursor with a short 3' extension + a tRNA fragment | cytosol | - | (P_littoralis_Contig27_197_2) or (P_littoralis_Contig136_1_3) or (P_littoralis_Contig21_168_7) or (P_littoralis_Contig411_11_2) or (P_littoralis_Contig524_18_2) or (P_littoralis_Contig411_24_1) or (P_littoralis_Contig152_9_1) or (P_littoralis_Contig57_36_1) or (P_littoralis_Contig344_60_2) or (P_littoralis_Contig474_43_1) or (P_littoralis_Contig302_41_5) or (P_littoralis_Contig90_27_1) or (P_littoralis_Contig474_37_1) or (P_littoralis_Contig295_9_13) | -

Genes: P_littoralis_Contig27_197_2, P_littoralis_Contig136_1_3, P_littoralis_Contig21_168_7, P_littoralis_Contig411_11_2, P_littoralis_Contig524_18_2, P_littoralis_Contig411_24_1, P_littoralis_Contig152_9_1, P_littoralis_Contig57_36_1, P_littoralis_Contig344_60_2, P_littoralis_Contig474_43_1, P_littoralis_Contig302_41_5, P_littoralis_Contig90_27_1, P_littoralis_Contig474_37_1, P_littoralis_Contig295_9_13, P_littoralis_Contig42_167_5, P_littoralis_Contig796_7_3, P_littoralis_Contig796_7_1